# Bacterial secretion system - Aeromonas bestiarum
KEGG pathway abes03070
Organism: Aeromonas bestiarum (Prokaryotes > Bacteria > other Gammaproteobacteria > Aeromonas)
The steps and any description are KEGG's general ones. This genome's genes are matched to them by orthology.
Class: Environmental Information Processing > Membrane transport

Gram-negative bacteria secrete a wide range of proteins whose functions include biogenesis of organelles, such as pilli and flagella, nutrient acquisition, virulence, and efflux of drugs and other toxins. Six distinct secretion systems have been shown to mediate protein export through the inner and outer membranes of Gram-negative bacteria. These pathways are highly conserved throughout the Gram-negative bacterial species. In Gram-positive bacteria, secreted proteins are commonly translocated across the single membrane by the Sec pathway or the two-arginine (Tat) pathway.

## Genes
  tolC (IU367_02705): outer membrane channel protein TolC [K12340]
  gspD (IU367_02505): GspD family T2SS secretin variant ExeD [K02453]
  gspC (IU367_02500): GspC family type II secretion system variant ExeC [K02452]
  gspF (IU367_02515): GspF family T2SS innner membrane protein variant ExeF [K02455]
  gspG (IU367_02520): GspG family T2SS major pseudopilin variant ExeG [K02456]
  gspH (IU367_02525): GspH family T2SS minor pseudopilin variant ExeH [K02457]
  gspI (IU367_02530): GspI family T2SS minor pseudopilin variant ExeI [K02458]
  gspJ (IU367_02535): GspJ family T2SS minor pseudopilin variant ExeJ [K02459]
  gspK (IU367_02540): GspK family T2SS minor pseudopilin variant ExeK [K02460]
  gspL (IU367_02545): GspL family type II secretion system protein ExeL [K02461]
  exeM (IU367_02550): GspM family type II secretion system protein ExeM [K02462]
  gspE (IU367_02510): GspE family T2SS ATPase variant ExeE [K02454; EC 7.4.2.8]
  secD (IU367_08745): protein translocase subunit SecD [K03072]
  secD (IU367_13215): protein translocase subunit SecD [K03072]
  secF (IU367_08750): protein translocase subunit SecF [K03074]
  secF (IU367_13210): protein translocase subunit SecF [K03074]
  secE (IU367_20380): preprotein translocase subunit SecE [K03073]
  secG (IU367_04845): preprotein translocase subunit SecG [K03075]
  secY (IU367_01275): preprotein translocase subunit SecY [K03076]
  yajC (IU367_13220): preprotein translocase subunit YajC [K03210]
  yidC (IU367_21870): membrane protein insertase YidC [K03217]
  secA (IU367_19575): preprotein translocase subunit SecA [K03070; EC 7.4.2.8]
  ftsY (IU367_01500): signal recognition particle-docking protein FtsY [K03110]
  secB (IU367_01105): protein-export chaperone SecB [K03071]
  ffh (IU367_18410): signal recognition particle protein [K03106; EC 3.6.5.4]
  tatA (IU367_01450): twin-arginine translocase TatA/TatE family subunit [K03116]
  tatA (IU367_21570): Sec-independent protein translocase subunit TatA [K03116]
  tatB (IU367_21565): Sec-independent protein translocase subunit TatB [K03117]
  tatC (IU367_21560): twin-arginine translocase subunit TatC [K03118]
